Organism: Chlamydomonas reinhardtii
Source: MapMan bin assignment (MapMan 3, JGI v5.5)

Genes assigned to this bin (1):
- CHLRE_08g365400v5 (uncharacterized protein)

MapMan bin: protein > synthesis > ribosomal protein > prokaryotic > chloroplast > 50S subunit > L31
Identifier: 29.2.1.1.1.2.31
Parent bin: protein > synthesis > ribosomal protein > prokaryotic > chloroplast > 50S subunit
